Butanoate metabolism - Rhizobium brockwellii
KEGG pathway rbw00650
Organism: Rhizobium brockwellii (Prokaryotes > Bacteria > Alphaproteobacteria > Rhizobium)
Genes are placed on KEGG's reference pathway by orthology. The organism may not use every step.
Class: Metabolism > Carbohydrate metabolism

GABA (gamma-Aminobutyrate) shunt (module M00027, partly present):
1. L-Glutamate => 4-Aminobutanoate. Reaction R00261. No gene is listed for this step.
2. 4-Aminobutanoate <=> Succinate semialdehyde. 4-Aminobutanoate + 2-Oxoglutarate <=> Succinate semialdehyde + L-Glutamate (R01648, EC 2.6.1.19). Catalysed by 4-aminobutyrate aminotransferase: RLCC275e_22400.
3. Succinate semialdehyde => Succinate. Succinate semialdehyde + NAD+ + H2O <=> Succinate + NADH + H+ (R00713, EC 1.2.1.16). Catalysed by succinate-semialdehyde dehydrogenase / glutarate-semialdehyde dehydrogenase: RLCC275e_22395, RLCC275e_25420, RLCC275e_26065, gabD (RLCC275e_26635), RLCC275e_27010, RLCC275e_27640, RLCC275e_31990. Alternatively: Succinate semialdehyde + NADP+ + H2O <=> Succinate + NADPH + H+ (R00714, EC 1.2.1.16, 1.2.1.79). Catalysed by succinate-semialdehyde dehydrogenase / glutarate-semialdehyde dehydrogenase: RLCC275e_22395, RLCC275e_25420, RLCC275e_26065, gabD, RLCC275e_27010, RLCC275e_27640, RLCC275e_31990.

Ketone body biosynthesis, acetyl-CoA => acetoacetate/3-hydroxybutyrate/acetone (module M00088, partly present):
1. Acetyl-CoA <=> Acetoacetyl-CoA. 2 Acetyl-CoA <=> CoA + Acetoacetyl-CoA (R00238, EC 2.3.1.9). Catalysed by acetyl-CoA C-acetyltransferase: RLCC275e_01070, RLCC275e_21330, RLCC275e_25115, RLCC275e_32205.
2. Acetoacetyl-CoA + Acetyl-CoA => (S)-3-Hydroxy-3-methylglutaryl-CoA. Reaction R01978. No gene is listed for this step.
3. (S)-3-Hydroxy-3-methylglutaryl-CoA => Acetoacetate + Acetyl-CoA. Reaction R01360. No gene is listed for this step.
4. Acetoacetate <=> (R)-3-Hydroxybutanoate. (R)-3-Hydroxybutanoate + NAD+ <=> Acetoacetate + NADH + H+ (R01361, EC 1.1.1.30). Catalysed by 3-hydroxybutyrate dehydrogenase: RLCC275e_16205, RLCC275e_31245.
5. From the product of step 3: Acetoacetate => Acetone. Acetoacetate <=> Acetone + CO2 (R01366, EC 4.1.1.4). Catalysed by acetoacetate decarboxylase: RLCC275e_31250.

Further reactions:
Acetoacetate => Acetoacetyl-CoA. ATP + Acetoacetate + CoA <=> AMP + Diphosphate + Acetoacetyl-CoA (R01357, EC 6.2.1.16). Catalysed by acetoacetyl-CoA synthetase: RLCC275e_02010.
Succinate <=> Fumarate. Quinone + Succinate <=> Hydroquinone + Fumarate (R02164, EC 1.3.5.1). Catalysed by succinate dehydrogenase flavoprotein subunit: RLCC275e_20415; succinate dehydrogenase iron-sulfur subunit: RLCC275e_20410; succinate dehydrogenase cytochrome b subunit: sdhC (RLCC275e_20425); succinate dehydrogenase membrane anchor subunit: sdhD (RLCC275e_20420).
(R)-Malate <=> Pyruvate. (R)-Malate + NAD+ <=> Pyruvate + CO2 + NADH + H+ (R00215, EC 1.1.1.83). Catalysed by tartrate dehydrogenase/decarboxylase / D-malate dehydrogenase: RLCC275e_26025, RLCC275e_27645.
Pyruvate => (S)-2-Acetolactate. (S)-2-Acetolactate + CO2 <=> 2 Pyruvate (R00226, EC 2.2.1.6). Catalysed by acetolactate synthase I/II/III large subunit: ilvB (RLCC275e_10080), RLCC275e_14095, RLCC275e_14570, RLCC275e_24605; acetolactate synthase I/III small subunit: ilvN (RLCC275e_14090).
(R)-Acetoin <=> (R,R)-Butane-2,3-diol. (R,R)-Butane-2,3-diol + NAD+ <=> (R)-Acetoin + NADH + H+ (R02946, EC 1.1.1.4). Catalysed by meso-butanediol dehydrogenase / (S,S)-butanediol dehydrogenase / diacetyl reductase: RLCC275e_11555.
Diacetyl => (R)-Acetoin. (R)-Acetoin + NAD+ <=> Diacetyl + NADH + H+ (R02855, EC 1.1.1.303). Catalysed by meso-butanediol dehydrogenase / (S,S)-butanediol dehydrogenase / diacetyl reductase: RLCC275e_11555.
Diacetyl => (S)-Acetoin. Diacetyl + NADH + H+ <=> (S)-Acetoin + NAD+ (R09078, EC 1.1.1.304). Catalysed by meso-butanediol dehydrogenase / (S,S)-butanediol dehydrogenase / diacetyl reductase: RLCC275e_11555.
(S)-Acetoin <=> (S,S)-Butane-2,3-diol. (S,S)-Butane-2,3-diol + NAD+ <=> (S)-Acetoin + NADH + H+ (R03707, EC 1.1.1.76). Catalysed by meso-butanediol dehydrogenase / (S,S)-butanediol dehydrogenase / diacetyl reductase: RLCC275e_11555.
Butanoyl-CoA => Crotonoyl-CoA. Butanoyl-CoA + FAD <=> FADH2 + Crotonoyl-CoA (R01175, EC 1.3.8.1). Catalysed by butyryl-CoA dehydrogenase: RLCC275e_32210.
Crotonoyl-CoA <=> (S)-3-Hydroxybutanoyl-CoA. (S)-3-Hydroxybutanoyl-CoA <=> Crotonoyl-CoA + H2O (R03026, EC 4.2.1.150, 4.2.1.17). Catalysed by enoyl-CoA hydratase: RLCC275e_23770; short-chain-enoyl-CoA hydratase: RLCC275e_07590; 3-hydroxyacyl-CoA dehydrogenase / enoyl-CoA hydratase / 3-hydroxybutyryl-CoA epimerase: RLCC275e_01080.
(S)-3-Hydroxybutanoyl-CoA <=> Acetoacetyl-CoA. (S)-3-Hydroxybutanoyl-CoA + NAD+ <=> Acetoacetyl-CoA + NADH + H+ (R01975, EC 1.1.1.35). Catalysed by 3-hydroxyacyl-CoA dehydrogenase / enoyl-CoA hydratase / 3-hydroxybutyryl-CoA epimerase: RLCC275e_01080.
(S)-3-Hydroxybutanoyl-CoA <=> Acetoacetyl-CoA. (S)-3-Hydroxybutanoyl-CoA + NADP+ <=> Acetoacetyl-CoA + NADPH + H+ (R01976, EC 1.1.1.157). Catalysed by 3-hydroxybutyryl-CoA dehydrogenase: RLCC275e_19780.
(S)-3-Hydroxybutanoyl-CoA <=> (R)-3-Hydroxybutanoyl-CoA (R03276, EC 5.1.2.3). Catalysed by 3-hydroxyacyl-CoA dehydrogenase / enoyl-CoA hydratase / 3-hydroxybutyryl-CoA epimerase: RLCC275e_01080.
(R)-3-Hydroxybutanoyl-CoA <=> Acetoacetyl-CoA. (R)-3-Hydroxybutanoyl-CoA + NADP+ <=> Acetoacetyl-CoA + NADPH + H+ (R01977, EC 1.1.1.36). Catalysed by acetoacetyl-CoA reductase: RLCC275e_21325.
(R)-3-Hydroxybutanoyl-CoA <=> Poly-beta-hydroxybutyrate. n (R)-3-Hydroxybutanoyl-CoA <=> Poly-beta-hydroxybutyrate + n CoA (R04254, EC 2.3.1.304). Catalysed by poly[(R)-3-hydroxyalkanoate] polymerase subunit PhaC: phaC (RLCC275e_08885).
Poly-beta-hydroxybutyrate <=> (R)-3-((R)-3-Hydroxybutanoyloxy)butanoate. Poly-beta-hydroxybutyrate + H2O <=> Poly[(R)-3-hydroxybutanoate]x + (R)-3-((R)-3-Hydroxybutanoyloxy)butanoate (R05118, EC 3.1.1.75). Catalysed by poly(3-hydroxybutyrate) depolymerase: RLCC275e_21970.
Maleic acid <=> Fumarate (R01087, EC 5.2.1.1). Catalysed by maleate isomerase: RLCC275e_26410.
meso-2,3-Butanediol <=> (R)-Acetoin. meso-2,3-Butanediol + NAD+ <=> (R)-Acetoin + NADH + H+ (R10505, EC 1.1.1.-). Catalysed by meso-butanediol dehydrogenase / (S,S)-butanediol dehydrogenase / diacetyl reductase: RLCC275e_11555.
